Organism: Nicotiana benthamiana. Proteins placed by automatic annotation (unreviewed entries).

Member: linoleate 9S-lipoxygenase (EC 1.13.11.58). Genes: 9-lox (R4S2V6)
  (9Z,12Z)-octadecadienoate + O2 = (9S)-hydroperoxy-(10E,12Z)-octadecadienoate [RHEA:30291]

Pathway: oxylipin biosynthesis (lipid metabolism) in Nicotiana benthamiana.
